Prephenate biosynthesis in Glycine max

Class: Metabolic intermediate biosynthesis. Proteins placed by automatic annotation (unreviewed entries).

Sub-pathway: prephenate from chorismate
Step 1 of 1: chorismate mutase (EC 5.4.99.5). Genes: C6TBF4, C6TDD6, C6TEQ5, C6THT1, LOC100791095 (I1JU65), LOC100797299 (I1LWP2), LOC100808361 (I1MX47), LOC100793028 (I1N690), LOC100780534 (K7K1Z6), GLYMA_06G061700 (K7KTD7), LOC100782140 (K7L8K3), LOC100791341 (A0A0R0GIU8), LOC100793500 (A0A0R0KVP7), GLYMA_02G113000 (A0A0R0KVR4)
  chorismate = prephenate [RHEA:13897]
